Organism: Tripterygium wilfordii
Source: MapMan bin assignment (PLAZA 5.0)

Red/far red (23):
TWI34G0704, TWI36G1526, TWI59G1086, TWI14G0020, TWI60G0969, TWI53G1065, TWI74G1309, TWI32G0060, TWI36G0585, TWI31G0730, TWI75G0786, TWI59G0312, TWI56G0840, TWI73G0887, TWI18G0734, TWI79G0016, TWI18G1295, TWI63G1521, TWI15G1098, TWI23G0499, TWI14G0847, TWI23G1235, TWI38G1541

UV-A/blue (43):
TWI12G0712 TWI12G0842 TWI15G0870 TWI18G0064 TWI18G0518 TWI18G0628 TWI18G1112 TWI23G0260 TWI31G0165 TWI31G0740 TWI32G0799 TWI34G0460 TWI34G1245 TWI34G1640 TWI36G0879 TWI36G1142 TWI36G1459 TWI39G0303 TWI53G0530 TWI53G1371 TWI53G1399 TWI56G1122 TWI60G0049 TWI60G0338 TWI60G0873
TWI63G1787 TWI73G0007 TWI73G0536 TWI74G0078 TWI74G0110 TWI74G0300 TWI75G0295 TWI75G0722 TWI75G1332 TWI75G1650 TWI75G1851 TWI77G0394 TWI79G0336 TWI79G0898 TWI79G0915 TWI79G0967 TWI79G1214 TWI81G0093

UV-B (6):
TWI14G0609, TWI34G0582, TWI39G0522, TWI63G1394, TWI75G0993, TWI79G1269

MapMan bin: External stimuli response > light
Identifier: 26.1
Parent bin: External stimuli response
Child terms with annotated genes: External stimuli response > light > red/far red light (23); External stimuli response > light > UV-A/blue light (43); External stimuli response > light > UV-B light (6)
